Organism: Solanum lycopersicum
Source: MapMan bin assignment (MapMan store resource 539)

Genes assigned to this bin (2):
- LOC101246877 (transcription initiation factor IIB-2)
- LOC101266576 (transcription initiation factor IIB-2)

MapMan bin: RNA biosynthesis > RNA polymerase II-dependent transcription > transcription initiation > basal transcription factor (TFIIb)
Identifier: 15.3.3.2
Parent bin: RNA biosynthesis > RNA polymerase II-dependent transcription > transcription initiation
